Pathway: Peptidoglycan biosynthesis - Lactobacillus sp. wkB8
KEGG pathway law00550
Organism: Lactobacillus sp. wkB8 (Prokaryotes > Bacteria > Bacilli > Lactobacillus)
Projected from a reference pathway through KEGG orthologs, so not all of it need apply to this organism.
Only part of this genome's gene assignments is listed here.
Class: Metabolism > Glycan biosynthesis and metabolism

## Reactions
UDP-N-acetyl-alpha-D-glucosamine => UDP-N-acetyl-3-(1-carboxyvinyl)-D-glucosamine. Phosphoenolpyruvate + UDP-N-acetyl-alpha-D-glucosamine <=> UDP-N-acetyl-3-(1-carboxyvinyl)-D-glucosamine + Orthophosphate (R00660, EC 2.5.1.7). Catalysed by UDP-N-acetylglucosamine 1-carboxyvinyltransferase: LACWKB8_1466.
UDP-N-acetyl-3-(1-carboxyvinyl)-D-glucosamine => UDP-N-acetylmuramate. UDP-N-acetylmuramate + NAD+ <=> UDP-N-acetyl-3-(1-carboxyvinyl)-D-glucosamine + NADH + H+ (R03191, EC 1.3.1.98). Catalysed by UDP-N-acetylmuramate dehydrogenase: LACWKB8_0704.
UDP-N-acetylmuramate => UDP-N-acetylmuramoyl-L-alanine. ATP + UDP-N-acetylmuramate + L-Alanine <=> ADP + Orthophosphate + UDP-N-acetylmuramoyl-L-alanine (R03193, EC 6.3.2.8). Catalysed by UDP-N-acetylmuramate--alanine ligase: LACWKB8_1221.
UDP-N-acetylmuramoyl-L-alanine => UDP-N-acetylmuramoyl-L-alanyl-D-glutamate. ATP + UDP-N-acetylmuramoyl-L-alanine + D-Glutamate <=> ADP + Orthophosphate + UDP-N-acetylmuramoyl-L-alanyl-D-glutamate (R02783, EC 6.3.2.9). Catalysed by UDP-N-acetylmuramoylalanine--D-glutamate ligase: LACWKB8_0837.
UDP-N-acetylmuramoyl-L-alanyl-gamma-D-glutamyl-L-lysine + D-Alanyl-D-alanine => UDPMurNAc(oyl-L-Ala-D-gamma-Glu-L-Lys-D-Ala-D-Ala). ATP + UDP-N-acetylmuramoyl-L-alanyl-gamma-D-glutamyl-L-lysine + D-Alanyl-D-alanine <=> ADP + Orthophosphate + UDPMurNAc(oyl-L-Ala-D-gamma-Glu-L-Lys-D-Ala-D-Ala) (R04573, EC 6.3.2.10). Catalysed by UDP-N-acetylmuramoyl-tripeptide--D-alanyl-D-alanine ligase: LACWKB8_1432.
UDPMurNAc(oyl-L-Ala-D-gamma-Glu-L-Lys-D-Ala-D-Ala) + di-trans,poly-cis-Undecaprenyl phosphate => MurAc(oyl-L-Ala-D-gamma-Glu-L-Lys-D-Ala-D-Ala)-diphospho-undecaprenol. UDPMurNAc(oyl-L-Ala-D-gamma-Glu-L-Lys-D-Ala-D-Ala) + di-trans,poly-cis-Undecaprenyl phosphate <=> UMP + MurAc(oyl-L-Ala-D-gamma-Glu-L-Lys-D-Ala-D-Ala)-diphospho-undecaprenol (R05629, EC 2.7.8.13). Catalysed by phospho-N-acetylmuramoyl-pentapeptide-transferase: LACWKB8_0836.
MurAc(oyl-L-Ala-D-gamma-Glu-L-Lys-D-Ala-D-Ala)-diphospho-undecaprenol => Undecaprenyl-diphospho-N-acetylmuramoyl-(N-acetylglucosamine)-L-alanyl-gamma-D-glutamyl-L-lysyl-D-alanyl-D-alanine. MurAc(oyl-L-Ala-D-gamma-Glu-L-Lys-D-Ala-D-Ala)-diphospho-undecaprenol + UDP-N-acetyl-alpha-D-glucosamine <=> Undecaprenyl-diphospho-N-acetylmuramoyl-(N-acetylglucosamine)-L-alanyl-gamma-D-glutamyl-L-lysyl-D-alanyl-D-alanine + UDP (R05662, EC 2.4.1.227). Catalysed by UDP-N-acetylglucosamine--N-acetylmuramyl-(pentapeptide) pyrophosphoryl-undecaprenol N-acetylglucosamine transferase: LACWKB8_0838.
Undecaprenyl-diphospho-N-acetylmuramoyl-(N-acetylglucosamine)-L-alanyl-gamma-D-glutamyl-L-lysyl-D-alanyl-D-alanine => Undecaprenyl-diphospho-N-acetylmuramoyl-(N-acetylglucosamine)-L-alanyl-D-isoglutaminyl-L-lysyl-D-alanyl-D-alanine. ATP + Undecaprenyl-diphospho-N-acetylmuramoyl-(N-acetylglucosamine)-L-alanyl-gamma-D-glutamyl-L-lysyl-D-alanyl-D-alanine + Ammonia <=> ADP + Orthophosphate + Undecaprenyl-diphospho-N-acetylmuramoyl-(N-acetylglucosamine)-L-alanyl-D-isoglutaminyl-L-lysyl-D-alanyl-D-alanine (R05030, EC 6.3.5.13). Catalysed by lipid II isoglutaminyl synthase (glutamine-hydrolysing): LACWKB8_1733; lipid II isoglutaminyl synthase (glutamine-hydrolysing): LACWKB8_0791.
UDP-N-acetylmuramoyl-L-alanyl-D-glutamate => UDP-N-acetylmuramoyl-L-alanyl-gamma-D-glutamyl-meso-2,6-diaminopimelate. ATP + UDP-N-acetylmuramoyl-L-alanyl-D-glutamate + meso-2,6-Diaminoheptanedioate <=> ADP + Orthophosphate + UDP-N-acetylmuramoyl-L-alanyl-gamma-D-glutamyl-meso-2,6-diaminopimelate (R02788, EC 6.3.2.13). Catalysed by UDP-N-acetylmuramoyl-L-alanyl-D-glutamate--2,6-diaminopimelate ligase: LACWKB8_0294.
UDP-N-acetylmuramoyl-L-alanyl-gamma-D-glutamyl-meso-2,6-diaminopimelate + D-Alanyl-D-alanine => UDP-N-acetylmuramoyl-L-alanyl-D-glutamyl-6-carboxy-L-lysyl-D-alanyl-D-alanine. ATP + UDP-N-acetylmuramoyl-L-alanyl-gamma-D-glutamyl-meso-2,6-diaminopimelate + D-Alanyl-D-alanine <=> ADP + Orthophosphate + UDP-N-acetylmuramoyl-L-alanyl-D-glutamyl-6-carboxy-L-lysyl-D-alanyl-D-alanine (R04617, EC 6.3.2.10). Catalysed by UDP-N-acetylmuramoyl-tripeptide--D-alanyl-D-alanine ligase: LACWKB8_1432.
UDP-N-acetylmuramoyl-L-alanyl-D-glutamyl-6-carboxy-L-lysyl-D-alanyl-D-alanine + di-trans,poly-cis-Undecaprenyl phosphate => Undecaprenyl-diphospho-N-acetylmuramoyl-L-alanyl-D-glutamyl-meso-2,6-diaminopimeloyl-D-alanyl-D-alanine. UDP-N-acetylmuramoyl-L-alanyl-D-glutamyl-6-carboxy-L-lysyl-D-alanyl-D-alanine + di-trans,poly-cis-Undecaprenyl phosphate <=> UMP + Undecaprenyl-diphospho-N-acetylmuramoyl-L-alanyl-D-glutamyl-meso-2,6-diaminopimeloyl-D-alanyl-D-alanine (R05630, EC 2.7.8.13). Catalysed by phospho-N-acetylmuramoyl-pentapeptide-transferase: LACWKB8_0836.
Undecaprenyl-diphospho-N-acetylmuramoyl-L-alanyl-D-glutamyl-meso-2,6-diaminopimeloyl-D-alanyl-D-alanine => Undecaprenyl-diphospho-N-acetylmuramoyl-(N-acetylglucosamine)-L-alanyl-D-glutamyl-meso-2,6-diaminopimeloyl-D-alanyl-D-alanine. Undecaprenyl-diphospho-N-acetylmuramoyl-L-alanyl-D-glutamyl-meso-2,6-diaminopimeloyl-D-alanyl-D-alanine + UDP-N-acetyl-alpha-D-glucosamine <=> Undecaprenyl-diphospho-N-acetylmuramoyl-(N-acetylglucosamine)-L-alanyl-D-glutamyl-meso-2,6-diaminopimeloyl-D-alanyl-D-alanine + UDP (R05032, EC 2.4.1.227). Catalysed by UDP-N-acetylglucosamine--N-acetylmuramyl-(pentapeptide) pyrophosphoryl-undecaprenol N-acetylglucosamine transferase: LACWKB8_0838.
UDP-N-acetyl-3-(1-carboxyvinyl)-D-glucosamine => UDP-N-acetylmuramate. UDP-N-acetylmuramate + NADP+ <=> UDP-N-acetyl-3-(1-carboxyvinyl)-D-glucosamine + NADPH + H+ (R03192, EC 1.3.1.98). Catalysed by UDP-N-acetylmuramate dehydrogenase: LACWKB8_0704.
D-Alanine <=> D-Alanyl-D-alanine. ATP + 2 D-Alanine <=> ADP + Orthophosphate + D-Alanyl-D-alanine (R01150, EC 6.3.2.4). Catalysed by D-alanine-D-alanine ligase: LACWKB8_0191.
trans,trans-Farnesyl diphosphate => di-trans,poly-cis-Undecaprenyl diphosphate. trans,trans-Farnesyl diphosphate + 8 Isopentenyl diphosphate <=> di-trans,poly-cis-Undecaprenyl diphosphate + 8 Diphosphate (R06447, EC 2.5.1.31). Catalysed by undecaprenyl diphosphate synthase: LACWKB8_1090.
di-trans,poly-cis-Undecaprenyl diphosphate => di-trans,poly-cis-Undecaprenyl phosphate. di-trans,poly-cis-Undecaprenyl diphosphate + H2O <=> di-trans,poly-cis-Undecaprenyl phosphate + Orthophosphate (R05627, EC 3.6.1.27). Catalysed by undecaprenyl-diphosphatase: LACWKB8_1250.

## Other genes on the map
LACWKB8_0948: Multimodular transpeptidase-transglycosylase [K05366; EC 2.4.99.28, 3.4.16.4]
LACWKB8_1245: D-alanyl-D-alanine carboxypeptidase [K07258; EC 3.4.16.4]
LACWKB8_0835: Cell division protein FtsI [Peptidoglycan synthetase] [K08724]
LACWKB8_1234: Multimodular transpeptidase-transglycosylase [K12555; EC 2.4.99.28, 3.4.16.4]
